Tetrahydrofolate biosynthesis in Novosphingobium mathurense

Class: Cofactor biosynthesis. Proteins placed by automatic annotation (unreviewed entries).

Sub-pathway: 5,6,7,8-tetrahydrofolate from 7,8-dihydrofolate
Step 1 of 1: dihydrofolate reductase (EC 1.5.1.3). Genes: SAMN06295987_102159 (A0A1U6HD87)
  (6S)-5,6,7,8-tetrahydrofolate + NADP(+) = 7,8-dihydrofolate + NADPH + H(+) [RHEA:15009]

Not placed at a step:
Other members. Genes: SAMN06295987_101387 (A0A1U6GTN8)
